Ether lipid biosynthesis in Dictyocaulus viviparus

Class: Glycerolipid metabolism. Proteins placed by automatic annotation (unreviewed entries).

Member: alkylglycerone-phosphate synthase (EC 2.5.1.26). Genes: DICVIV_12534 (A0A0D8XA70)
  a long chain fatty alcohol + a 1-acylglycerone 3-phosphate = a 1-O-alkylglycerone 3-phosphate + a long-chain fatty acid + H(+) [RHEA:36171]
